L-homocysteine biosynthesis in Hoeflea phototrophica DFL-43

Class: Amino-acid biosynthesis. Proteins placed by automatic annotation (unreviewed entries).

Sub-pathway: L-homocysteine from S-adenosyl-L-homocysteine
Step 1 of 1: adenosylhomocysteinase (EC 3.13.2.1). Genes: ahcY (HPDFL43_18872, A9CUW7)
  S-adenosyl-L-homocysteine + H2O = L-homocysteine + adenosine [RHEA:21708]
